Organism: Populus trichocarpa
Source: MapMan bin assignment (PLAZA 5.0)

Genes assigned to this bin (7):
LOC7494089 LOC7487969 LOC7468048 LOC112324466 LOC7455617 LOC7488055 LOC7458131

MapMan bin: Lipid metabolism > glycerolipid biosynthesis > phosphatidate > endoplasmic reticulum phosphatidate biosynthesis > glycerol-3-phosphate acyltransferase (GPAT4-8)
Identifier: 5.2.1.2.2
Parent bin: Lipid metabolism > glycerolipid biosynthesis > phosphatidate > endoplasmic reticulum phosphatidate biosynthesis
